Organism: Triticum dicoccoides
Source: MapMan bin assignment (PLAZA 5.0)

Genes assigned to this bin (5):
LOC119277672, LOC119302413, LOC119368009, TRIDC3AG053390, TRIDC5BG022360

MapMan bin: Cell wall organisation > hemicellulose > arabinogalactan > biosynthesis > beta-1,6-galactosyltransferase
Identifier: 21.2.5.1.2
Parent bin: Cell wall organisation > hemicellulose > arabinogalactan > biosynthesis
